Organism: Avicennia marina
Source: MapMan bin assignment (PLAZA 5.0)

Genes assigned to this bin (1):
- MSTRG.21673

MapMan bin: RNA biosynthesis > RNA polymerase II-dependent transcription > transcription co-activation > SAGA complex > SPT recruitment module > component SPT3/TAF13
Identifier: 15.3.4.3.3.5
Parent bin: RNA biosynthesis > RNA polymerase II-dependent transcription > transcription co-activation > SAGA complex > SPT recruitment module
